UDP-N-acetyl-alpha-D-glucosamine biosynthesis in Nothoprocta ornata

Class: Nucleotide-sugar biosynthesis. Proteins placed by automatic annotation (unreviewed entries).

Sub-pathway: N-acetyl-alpha-D-glucosamine 1-phosphate from alpha-D-glucosamine 6-phosphate (route I)
Step 1 of 2: glucosamine-phosphate N-acetyltransferase (EC 2.3.1.4). Genes: Gnpnat1 (NOTORN_R03874, A0A7K7ATU6)
  D-glucosamine 6-phosphate + acetyl-CoA = N-acetyl-D-glucosamine 6-phosphate + CoA + H(+) [RHEA:10292]
Step 2 of 2: phosphoacetylglucosamine mutase (EC 5.4.2.3). Genes: Pgm3 (NOTORN_R08186, A0A7K7AZK4)
  N-acetyl-alpha-D-glucosamine 1-phosphate = N-acetyl-D-glucosamine 6-phosphate [RHEA:23804]

Sub-pathway: alpha-D-glucosamine 6-phosphate from D-fructose 6-phosphate
Step 1 of 1: glutamine--fructose-6-phosphate transaminase (isomerizing) (EC 2.6.1.16). Genes: Gfpt2 (NOTORN_R03221, A0A7K7AGL8), Gfpt1 (NOTORN_R05149, A0A7K7BE56)
  D-fructose 6-phosphate + L-glutamine = D-glucosamine 6-phosphate + L-glutamate [RHEA:13237]
